2-deoxy-D-ribose 1-phosphate degradation in Leucobacter denitrificans

Class: Carbohydrate degradation. Proteins placed by automatic annotation (unreviewed entries).

Sub-pathway: D-glyceraldehyde 3-phosphate and acetaldehyde from 2-deoxy-alpha-D-ribose 1-phosphate
Step 2 of 2: deoxyribose-phosphate aldolase (EC 4.1.2.4). Genes: deoC (H9L06_03580, A0A7G9S6D7)
  2-deoxy-D-ribose 5-phosphate = D-glyceraldehyde 3-phosphate + acetaldehyde [RHEA:12821]
